Response to iron deficiency

Organism: Vitis vinifera
Source: Plant Reactome R-VVN-9025714

Inferred computationally, by protein orthology, from the curated rice pathway; names of forms and residue numbers follow that pathway's proteins.

Part of: Inorganic nutrients metabolism
Child pathways:
- Mugineic acid biosynthesis (followed by: Iron uptake and transport in root vascular system)
- Iron uptake and transport in root vascular system

Genes (sub-pathways included) (16): Vitvi02g01365, Vitvi02g04050, Vitvi05g00242, Vitvi07g02247, Vitvi08g00913, Vitvi10g01358, Vitvi11g01261, Vitvi13g01094, Vitvi13g01096, Vitvi13g01102, Vitvi13g04340, Vitvi14g02474, Vitvi16g01371, Vitvi18g00241, Vitvi18g00242, Vitvi19g00224